One subsystem of AGORA2 Bifidobacterium adolescentis ERR1022283, a genome-scale metabolic model of Bifidobacterium adolescentis ERR1022283, version 2.01: 9 reactions and 9 genes.

1. D-Fructose 1-Phosphate D-Glyceraldehyde-3-Phosphate-Lyase, EC 4.1.2.13
   D-Fructose 1-phosphate <-> Dihydroxyacetone phosphate + D-Glyceraldehyde  (cytosol)
   Genes: ERR1022283.contigs.RAST.CDS.1946

2. L-fuculose 1-phosphate aldolase, EC 4.1.2.17
   L-Fuculose 1-phosphate <-> Dihydroxyacetone phosphate + (S)-lactaldehyde  (cytosol)

3. L-fucose isomerase, EC 5.3.1.25
   L-fucose <-> L-fuculose  (cytosol)

4. L-fuculokinase, EC 2.7.1.51
   ATP + L-fuculose -> ADP + L-Fuculose 1-phosphate + H+  (cytosol)

5. mannitol-1-phosphate 5-dehydrogenase, EC 1.1.1.17
   D-Mannitol 1-phosphate + NAD+ <-> D-Fructose 6-phosphate + H+ + NADH  (cytosol)

6. D-Fructose-6-phosphate D-erythrose-4-phosphate-lyase, EC 4.1.2.22
   D-Fructose 6-phosphate + phosphate -> Acetyl phosphate + D-Erythrose 4-phosphate + H2O  (cytosol)
   Genes: ERR1022283.contigs.RAST.CDS.230

7. Alpha-galactosidase (EC 3.2.1.22)
   H2O + mannotriose (beta-1,4) <-> D-Galactose + Melibiose  (cytosol)
   Genes: ERR1022283.contigs.RAST.CDS.248 or ERR1022283.contigs.RAST.CDS.129 or ERR1022283.contigs.RAST.CDS.1988 or ERR1022283.contigs.RAST.CDS.1477

8. xylose isomerase, EC 5.3.1.5
   D-glucose <-> D-Fructose  (cytosol)
   Genes: ERR1022283.contigs.RAST.CDS.1569

9. Hexokinase (D-Fructose:ATP), EC 2.7.1.1, 2.7.1.4
   ATP + D-Fructose -> ADP + D-Fructose 6-phosphate + H+  (cytosol)
   Genes: ERR1022283.contigs.RAST.CDS.810 or ERR1022283.contigs.RAST.CDS.898

Genes: ERR1022283.contigs.RAST.CDS.230, ERR1022283.contigs.RAST.CDS.1946, ERR1022283.contigs.RAST.CDS.810, ERR1022283.contigs.RAST.CDS.898, ERR1022283.contigs.RAST.CDS.248, ERR1022283.contigs.RAST.CDS.129, ERR1022283.contigs.RAST.CDS.1988, ERR1022283.contigs.RAST.CDS.1477, ERR1022283.contigs.RAST.CDS.1569

Subsystem: Fructose and mannose metabolism